Organism: Cucumis sativus
Source: MapMan bin assignment (MapMan store resource 536)

Component MPC1 (2):
csav3_1g000720, csav3_6g042760

Component MPC2 (1):
csav3_1g018420

MapMan bin: Solute transport > carrier-mediated transport > MPC pyruvate carrier complex
Identifier: 24.2.22
Parent bin: Solute transport > carrier-mediated transport
Child terms with annotated genes: Solute transport > carrier-mediated transport > MPC pyruvate carrier complex > component MPC1 (2); Solute transport > carrier-mediated transport > MPC pyruvate carrier complex > component MPC2 (1)
